# Coenzyme metabolism > tetrahydrofolate metabolism > pterin biosynthesis > dihydroneopterin aldolase

Organism: Phyllostachys edulis
Source: MapMan bin assignment (PLAZA 5.0)

Genes assigned to this bin (4):
PH02Gene09326, PH02Gene36150, PH02Gene42623, PH02Gene49657

Identifier: 7.5.2.3
Parent bin: Coenzyme metabolism > tetrahydrofolate metabolism > pterin biosynthesis
